One subsystem of EMBL GEMs Aliiroseovarius sediminilitoris DSM 29439, a genome-scale metabolic model of Aliiroseovarius sediminilitoris DSM 29439: 5 reactions and 6 genes.
The model file names no subsystems; reactions are grouped by the subsystem or pathway that their identifiers have in BiGG, VMH, KEGG or MetaCyc, so a group may be only a fragment of its pathway.

1. Glycerol-3-phosphate dehydrogenase (FAD), EC 1.1.99.5
   FAD + Glycerol 3-phosphate → Dihydroxyacetone phosphate + FADH2  (cytosol)
   Genes: WP_091433539.1

2. Gamma-hydroxybutyrate dehydrogenase (NADPH), EC 1.1.1.-, 1.1.1.
   H+ + NADPH + Succinic semialdehyde ⇌ Gamma-hydroxybutyrate + NADP+  (cytosol)
   Genes: WP_091428006.1

3. Inositol 2-dehydrogenase, EC 1.1.1.18
   Myo-Inositol + NAD+ → H+ + NADH + 2-Inosose  (cytosol)
   Genes: WP_091433077.1

4. 3-oxoacid CoA-transferase (Succinyl-CoA: acetoacetate), EC 2.8.3.5
   Acetoacetate + Succinyl-CoA → Acetoacetyl-CoA + Succinate  (cytosol)
   Genes: WP_091429354.1 or WP_091429356.1 or (WP_091429354.1 and WP_091429356.1)

5. Pyruvate,phosphate dikinase., EC 2.7.9.1
   ATP + Phosphate + Pyruvate → AMP + H+ + Phosphoenolpyruvate + Diphosphate  (cytosol)
   Genes: WP_091431356.1

Genes: WP_091433539.1, WP_091428006.1, WP_091433077.1, WP_091429354.1, WP_091429356.1, WP_091431356.1

Subsystem: Central Metabolism